Pathway: Arachidonic acid metabolism - Ipomoea triloba (trilobed morning glory)
KEGG pathway itr00590
Organism: Ipomoea triloba (trilobed morning glory) (Eukaryotes > Plants > Eudicots > Morning-glory family)
Derived from the reference map by orthology, which does not show that the pathway is active here.
Class: Metabolism > Lipid metabolism

## Reactions
  Phosphatidylcholine <=> Arachidonate. Phosphatidylcholine + H2O <=> 1-Acyl-sn-glycero-3-phosphocholine + Arachidonate (R01317, EC 3.1.1.4). Catalysed by secretory phospholipase A2: 116031964, 116014161; TAG lipase / steryl ester hydrolase / phospholipase A2 / LPA acyltransferase: 116006570, 116029295.
  Prostaglandin H2 <=> Prostaglandin E2 (R02265, EC 5.3.99.3). Catalysed by microsomal prostaglandin-E synthase 2: 116017666, 116027301.
  Prostaglandin E2 => Prostaglandin F2alpha. Prostaglandin F2alpha + NADP+ <=> Prostaglandin E2 + NADPH + H+ (R02581, EC 1.1.1.184, 1.1.1.189). Catalysed by carbonyl reductase 1: 116033648, 115996318, 116011125, 116026308.
  Leukotriene A4 => Leukotriene B4. Leukotriene A4 + H2O <=> Leukotriene B4 (R03057, EC 3.3.2.6). Catalysed by leukotriene-A4 hydrolase: 116022863, 116009982.
  Leukotriene C4 => Leukotriene D4. Leukotriene C4 + H2O <=> Leukotriene D4 + L-Glutamate (R09875, EC 3.4.19.14). Catalysed by gamma-glutamyltranspeptidase / glutathione hydrolase / leukotriene-C4 hydrolase: 115998907, 115999086.
